Organism: Chiayiivirga flava. Proteins placed by automatic annotation (unreviewed entries).

Sub-pathway: L-serine from 3-phospho-D-glycerate
Step 1 of 3: phosphoglycerate dehydrogenase (EC 1.1.1.95); 2-oxoglutarate reductase (EC 1.1.1.399). Genes: HNQ52_000729 (A0A7W8D6K8)
  (2R)-3-phosphoglycerate + NAD(+) = 3-phosphooxypyruvate + NADH + H(+) [RHEA:12641]
  (R)-2-hydroxyglutarate + NAD(+) = 2-oxoglutarate + NADH + H(+) [RHEA:49612]
Step 2 of 3: phosphoserine transaminase (EC 2.6.1.52). Genes: serC (HNQ52_002180, A0A7W8D9J4)
  O-phospho-L-serine + 2-oxoglutarate = 3-phosphooxypyruvate + L-glutamate [RHEA:14329]
  4-(phosphooxy)-L-threonine + 2-oxoglutarate = (R)-3-hydroxy-2-oxo-4-phosphooxybutanoate + L-glutamate [RHEA:16573]

Pathway: L-serine biosynthesis (amino-acid biosynthesis) in Chiayiivirga flava.
